Organism: Coffea canephora
Source: MapMan bin assignment (PLAZA 5.0)

Genes assigned to this bin (3):
- Cc01_g06750
- Cc01_g10660
- Cc09_g00390

MapMan bin: Protein modification > phosphorylation > CAMK protein kinase superfamily > SNF1-related SnRK1 kinase complex > regulatory subunit beta
Identifier: 18.4.5.1.2
Parent bin: Protein modification > phosphorylation > CAMK protein kinase superfamily > SNF1-related SnRK1 kinase complex
